MapMan bin: Protein biosynthesis > translation elongation > eEF2 mRNA-translocation factor activity > regulatory eEF2 diphthamide-modification > diphthamide biosynthesis protein (DPH1)
Species: Davidia involucrata
Database: MapMan bin assignment (PLAZA 5.0)
Identifier: 17.5.2.2.1
Parent bin: Protein biosynthesis > translation elongation > eEF2 mRNA-translocation factor activity > regulatory eEF2 diphthamide-modification

Genes assigned to this bin (1):
- Dinv06913
